Organism: Mariniradius saccharolyticus AK6. Proteins placed by automatic annotation (unreviewed entries).

Member: N-acetylmuramic acid 6-phosphate etherase (EC 4.2.1.126). Genes: murQ (C943_03513, M7XHI0)
  N-acetyl-D-muramate 6-phosphate + H2O = N-acetyl-D-glucosamine 6-phosphate + (R)-lactate [RHEA:26410]

Pathway: N-acetylmuramate degradation (amino-sugar metabolism) in Mariniradius saccharolyticus AK6.
